A KEGG organism pathway
Organism: Thermodesulfobacterium sp. TA1 (Prokaryotes > Bacteria > Thermodesulfobacteriota > Thermodesulfobacterium)
Genes are placed on KEGG's reference pathway by orthology. The organism may not use every step.

Reaction sequence 1:
1. alpha-D-Glucose => alpha-D-Glucose 6-phosphate. ATP + alpha-D-Glucose <=> ADP + alpha-D-Glucose 6-phosphate (R01786, EC 2.7.1.2). Catalysed by glucokinase: F1847_08620.
2. alpha-D-Glucose 6-phosphate <=> D-Fructose 6-phosphate (R13199, EC 5.3.1.9). Catalysed by glucose-6-phosphate isomerase: F1847_03810.
3. D-Fructose 6-phosphate => D-Fructose 1,6-bisphosphate. ATP + D-Fructose 6-phosphate <=> ADP + D-Fructose 1,6-bisphosphate (R00756, EC 2.7.1.11). Catalysed by 6-phosphofructokinase 1: F1847_03960.
4. D-Fructose 1,6-bisphosphate <=> Glycerone phosphate + D-Glyceraldehyde 3-phosphate (R01068, EC 4.1.2.13). Catalysed by fructose 1,6-bisphosphate aldolase/phosphatase: F1847_03175; fructose-bisphosphate aldolase, class II: F1847_06015.
5. Glycerone phosphate <=> D-Glyceraldehyde 3-phosphate. D-Glyceraldehyde 3-phosphate <=> Glycerone phosphate (R01015, EC 5.3.1.1). Catalysed by triosephosphate isomerase (TIM): F1847_00750.
6. D-Glyceraldehyde 3-phosphate <=> 3-Phospho-D-glyceroyl phosphate. D-Glyceraldehyde 3-phosphate + Orthophosphate + NAD+ <=> 3-Phospho-D-glyceroyl phosphate + NADH + H+ (R01061, EC 1.2.1.12). Catalysed by glyceraldehyde 3-phosphate dehydrogenase (phosphorylating): F1847_04090.
7. 3-Phospho-D-glyceroyl phosphate <=> 3-Phospho-D-glycerate. ATP + 3-Phospho-D-glycerate <=> ADP + 3-Phospho-D-glyceroyl phosphate (R01512, EC 2.7.2.3). Catalysed by phosphoglycerate kinase: F1847_00745.
Alternative to steps 6-7: D-Glyceraldehyde 3-phosphate => 3-Phospho-D-glycerate. D-Glyceraldehyde 3-phosphate + H2O + 2 Oxidized ferredoxin <=> 3-Phospho-D-glycerate + 2 H+ + 2 Reduced ferredoxin (R07159, EC 1.2.7.6). Catalysed by glyceraldehyde-3-phosphate dehydrogenase (ferredoxin): F1847_01705.
8. 3-Phospho-D-glycerate <=> 2-Phospho-D-glycerate. 2-Phospho-D-glycerate <=> 3-Phospho-D-glycerate (R01518, EC 5.4.2.12). Catalysed by 2,3-bisphosphoglycerate-independent phosphoglycerate mutase: F1847_01950, F1847_04845.
9. 2-Phospho-D-glycerate <=> Phosphoenolpyruvate. 2-Phospho-D-glycerate <=> Phosphoenolpyruvate + H2O (R00658, EC 4.2.1.11). Catalysed by enolase 1/2/3: eno (F1847_00100).
10. Phosphoenolpyruvate => Pyruvate. ATP + Pyruvate <=> ADP + Phosphoenolpyruvate (R00200, EC 2.7.1.40). Catalysed by pyruvate kinase: pyk (F1847_04790).

Further reactions:
D-Fructose 1,6-bisphosphate => D-Fructose 6-phosphate. D-Fructose 1,6-bisphosphate + H2O <=> D-Fructose 6-phosphate + Orthophosphate (R00762, EC 3.1.3.11). Catalysed by fructose 1,6-bisphosphate aldolase/phosphatase: F1847_03175.
Pyruvate <=> Acetyl-CoA. 2 Reduced ferredoxin + Acetyl-CoA + CO2 + 2 H+ <=> 2 Oxidized ferredoxin + Pyruvate + CoA (R01196, EC 1.2.7.1, 1.2.7.11). Catalysed by pyruvate ferredoxin oxidoreductase alpha subunit: porA (F1847_05445), porA (F1847_08360); pyruvate ferredoxin oxidoreductase beta subunit: F1847_05450, F1847_08365; pyruvate ferredoxin oxidoreductase delta subunit: F1847_05440, F1847_08355; pyruvate ferredoxin oxidoreductase gamma subunit: F1847_05435, F1847_08350; 2-oxoglutarate/2-oxoacid ferredoxin oxidoreductase subunit alpha: vorB (F1847_03150); 2-oxoglutarate/2-oxoacid ferredoxin oxidoreductase subunit beta: F1847_03145.
beta-D-Glucose => beta-D-Glucose 6-phosphate. ATP + beta-D-Glucose <=> ADP + beta-D-Glucose 6-phosphate (R01600, EC 2.7.1.2). Catalysed by glucokinase: F1847_08620.
alpha-D-Glucose 6-phosphate <=> beta-D-Glucose 6-phosphate (R02739, EC 5.3.1.9). Catalysed by glucose-6-phosphate isomerase: F1847_03810.
alpha-D-Glucose 6-phosphate <=> beta-D-Fructose 6-phosphate (R02740, EC 5.3.1.9). Catalysed by glucose-6-phosphate isomerase: F1847_03810.
Pyruvate <=> Phosphoenolpyruvate. ATP + Pyruvate + H2O <=> AMP + Phosphoenolpyruvate + Orthophosphate (R00199, EC 2.7.9.2). Catalysed by pyruvate, water dikinase: ppsA (F1847_00725), F1847_07710, F1847_07970, F1847_08025.
Pyruvate <=> Phosphoenolpyruvate. ATP + Pyruvate + Orthophosphate <=> AMP + Phosphoenolpyruvate + Diphosphate (R00206, EC 2.7.9.1). Catalysed by pyruvate, orthophosphate dikinase: F1847_04095.
Acetyl-CoA => Acetate. ATP + Acetate + CoA <=> ADP + Acetyl-CoA + Orthophosphate (R00229, EC 6.2.1.13). Catalysed by acetate---CoA ligase (ADP-forming): F1847_08340.
Acetate => Acetyl-CoA. ATP + Acetate + CoA <=> AMP + Diphosphate + Acetyl-CoA (R00235, EC 6.2.1.1). Catalysed by acetyl-CoA synthetase: acs (F1847_05885).
D-Glucose 1-phosphate <=> alpha-D-Glucose 6-phosphate (R00959, EC 5.4.2.2). Catalysed by phosphomannomutase / phosphoglucomutase: F1847_06675.

This pathway is Glycolysis / Gluconeogenesis - Thermodesulfobacterium sp. TA1.
KEGG pathway thet00010
Class: Metabolism > Carbohydrate metabolism

Modules complete in this genome:
Glycolysis, core module involving three-carbon compounds (M00002)
Glycolysis (Embden-Meyerhof pathway), glucose => pyruvate (M00001)
Pyruvate oxidation, pyruvate => acetyl-CoA (M00307)
